Organism: Puccinia striiformis f. sp. tritici PST-78. Proteins placed by automatic annotation (unreviewed entries).

Other members. Genes: PSTG_01123 (A0A0L0W2F6)

Pathway: protein lipoylation via exogenous pathway (protein modification) in Puccinia striiformis f. sp. tritici PST-78.
